Fatty acids biosynthesis in Emticicia oligotrophica DSM 17448

Genome GCF_000263195.1 (Bacteroidota); 15 of 15 orthologous groups present.

- AccA, Acetyl-CoA carboxylase alpha subunit (COG0825; EC 6.4.1.2): EMTOL_RS17615 (WP_015030674.1, 318 aa)
- AccB, Biotin carboxyl carrier protein (COG0511): EMTOL_RS09770 (WP_015029119.1, 161 aa)
- AccC, Biotin carboxylase (COG0439; EC 6.3.4.14): EMTOL_RS05335 (WP_015028253.1, 401 aa)
- AccD, Acetyl-CoA carboxylase beta subunit (COG0777; EC 6.4.1.2): EMTOL_RS07970 (WP_015028765.1, 280 aa)
- FabD, Malonyl CoA-acyl carrier protein transacylase (COG0331; EC 2.3.1.39): EMTOL_RS07890 (WP_015028749.1, 290 aa)
- FabH, 3-oxoacyl-[acyl-carrier-protein] synthase III (COG0332; EC 2.3.1.41;EC 2.3.1.180): EMTOL_RS03285 (WP_015027844.1, 351 aa), EMTOL_RS03300 (WP_015027847.1, 354 aa), EMTOL_RS09780 (WP_015029121.1, 328 aa)
- FabG, 3-oxoacyl-[acyl-carrier-protein] reductase (COG1028; EC 1.1.1.100): EMTOL_RS03815 (WP_015027949.1, 251 aa), EMTOL_RS04090 (WP_015028002.1, 256 aa), EMTOL_RS04350 (WP_015028054.1, 259 aa), EMTOL_RS04860 (WP_015028160.1, 262 aa), EMTOL_RS07210 (WP_015028614.1, 256 aa), EMTOL_RS07765 (WP_015028725.1, 260 aa), EMTOL_RS09140 (WP_015028991.1, 265 aa), EMTOL_RS09415 (WP_015029048.1, 252 aa), EMTOL_RS10875 (WP_015029333.1, 693 aa), EMTOL_RS12975 (WP_015029751.1, 253 aa), EMTOL_RS12980 (WP_015029752.1, 250 aa), EMTOL_RS14585 (WP_015030074.1, 248 aa), EMTOL_RS16705 (WP_015030493.1, 301 aa), EMTOL_RS17760 (WP_015030703.1, 255 aa), EMTOL_RS18935 (WP_015030939.1, 233 aa), EMTOL_RS18985 (WP_015030949.1, 258 aa), EMTOL_RS19415 (WP_015031031.1, 248 aa), EMTOL_RS19805 (WP_015031109.1, 244 aa), EMTOL_RS20785 (WP_015031138.1, 256 aa)
- FabA, 3-hydroxymyristoyl/3-hydroxydecanoyl-[acyl carrier protein] dehydratase (COG0764; EC 4.2.1.59): EMTOL_RS13230 (WP_015029803.1, 463 aa)
- FabI, Enoyl-[acyl-carrier-protein] reductase (COG0623; EC 1.3.1.9): EMTOL_RS07940 (WP_015028759.1, 270 aa)
- FabB, 3-oxoacyl-[acyl-carrier-protein] synthase (COG0304; EC 2.3.1.41): EMTOL_RS08080 (WP_015028787.1, 415 aa)
- PaaJ, Acetyl-CoA acetyltransferase (COG0183; EC 2.3.1.9): EMTOL_RS05035 (WP_015028193.1, 399 aa), EMTOL_RS06235 (WP_041693434.1, 402 aa), EMTOL_RS09150 (WP_015028993.1, 392 aa), EMTOL_RS18910 (WP_015030934.1, 392 aa)
- FadB, 3-hydroxyacyl-CoA dehydrogenase (COG1250; EC 1.1.1.35): EMTOL_RS02030 (WP_015027596.1, 714 aa), EMTOL_RS09160 (WP_015028995.1, 802 aa)
- CaiD, Enoyl-CoA hydratase/carnithine racemase (COG1024; EC 4.2.1.17;EC 4.2.1.149): EMTOL_RS02030 (WP_015027596.1, 714 aa), EMTOL_RS06320 (WP_015028439.1, 261 aa), EMTOL_RS08335 (WP_015028838.1, 268 aa), EMTOL_RS09160 (WP_015028995.1, 802 aa), EMTOL_RS11025 (WP_015029364.1, 260 aa), EMTOL_RS17580 (WP_015030666.1, 252 aa), EMTOL_RS18475 (WP_015030847.1, 274 aa)
- CaiA, Acyl-CoA dehydrogenase (COG1960; EC 1.3.99.-): EMTOL_RS07575 (WP_015028688.1, 596 aa), EMTOL_RS07745 (WP_015028720.1, 387 aa), EMTOL_RS07945 (WP_015028760.1, 599 aa), EMTOL_RS09380 (WP_015029040.1, 404 aa), EMTOL_RS09805 (WP_015029126.1, 595 aa), EMTOL_RS13690 (WP_015029896.1, 403 aa), EMTOL_RS18485 (WP_015030849.1, 382 aa)
- AcpP, Acyl carrier protein (COG0236): EMTOL_RS08085 (WP_015028788.1, 78 aa)
